(R)-mevalonate biosynthesis in Westerdykella ornata

Class: Metabolic intermediate biosynthesis. Proteins placed by automatic annotation (unreviewed entries).

Sub-pathway: (R)-mevalonate from acetyl-CoA
Step 3 of 3: hydroxymethylglutaryl-CoA reductase (NADPH) (EC 1.1.1.34). Genes: EI97DRAFT_381690 (A0A6A6JCP2)
  (R)-mevalonate + 2 NADP(+) + CoA = (3S)-3-hydroxy-3-methylglutaryl-CoA + 2 NADPH + 2 H(+) [RHEA:15989]
